Organism: Vibrio ishigakensis. Proteins placed by automatic annotation (unreviewed entries).

Member: molybdopterin synthase (EC 2.8.1.12). Genes: JCM19231_1134 (A0A0B8NYH6), JCM19231_1135 (A0A0B8P040)
  2 [molybdopterin-synthase sulfur-carrier protein]-C-terminal-Gly-aminoethanethioate + cyclic pyranopterin phosphate + H2O = molybdopterin + 2 [molybdopterin-synthase sulfur-carrier protein]-C-terminal Gly-Gly + 2 H(+) [RHEA:26333]
Member: molybdopterin molybdotransferase (EC 2.10.1.1). Genes: JCM19231_5022 (A0A0B8NMJ5), JCM19231_1988 (A0A0B8NXT5), JCM19231_1989 (A0A0B8P2G0), JCM19231_1990 (A0A0B8P6A5)
  adenylyl-molybdopterin + molybdate = Mo-molybdopterin + AMP + H(+) [RHEA:35047]
Member: GTP 3',8-cyclase (EC 4.1.99.22). Genes: moaA (JCM19231_1130, A0A0B8P034)
  GTP + AH2 + S-adenosyl-L-methionine = (8S)-3',8-cyclo-7,8-dihydroguanosine 5'-triphosphate + 5'-deoxyadenosine + L-methionine + A + H(+) [RHEA:49576]
Member: cyclic pyranopterin monophosphate synthase (EC 4.6.1.17). Genes: moaC (JCM19231_1132, A0A0B8P8N8)
  (8S)-3',8-cyclo-7,8-dihydroguanosine 5'-triphosphate = cyclic pyranopterin phosphate + diphosphate [RHEA:49580]
Other members. Genes: JCM19231_1133 (A0A0B8PHX3), JCM19231_1131 (A0A0B8PTB4)

Pathway: molybdopterin biosynthesis (cofactor biosynthesis) in Vibrio ishigakensis.
